Leukotriene B4 biosynthesis in Mionectes macconnelli

Class: Lipid metabolism. Proteins placed by automatic annotation (unreviewed entries).

Member: leukotriene-A4 hydrolase (EC 3.3.2.6). Genes: Lta4h (MIOMAC_R05226, A0A7K5K7K2)
  leukotriene A4 + H2O = leukotriene B4 [RHEA:22324]
